Organism: Jiangella ureilytica. Proteins placed by automatic annotation (unreviewed entries).

Sub-pathway: sulfite from sulfate
Step 2 of 3: adenylyl-sulfate kinase (EC 2.7.1.25). Genes: cysC (E1212_06735, A0A4R4RT19)
  adenosine 5'-phosphosulfate + ATP = 3'-phosphoadenylyl sulfate + ADP + H(+) [RHEA:24152]

Pathway: hydrogen sulfide biosynthesis (sulfur metabolism) in Jiangella ureilytica.
